L-kynurenine degradation in Deinococcus gobiensis I-0

Class: Amino-acid degradation. Proteins placed by automatic annotation (unreviewed entries).

Sub-pathway: L-alanine and anthranilate from L-kynurenine
Step 1 of 1: kynureninase (EC 3.7.1.3). Genes: DGo_CA1070 (H8GZE9)
  3-hydroxy-L-kynurenine + H2O = 3-hydroxyanthranilate + L-alanine + H(+) [RHEA:25143]
  L-kynurenine + H2O = anthranilate + L-alanine + H(+) [RHEA:16813]
